Target: NSD1
Organism: Homo sapiens
Evidence: text mining, prediction, high-throughput screens or automatic expansion of pathway diagrams; not curated as such by hand
Identifier: Q96L73
Protein name: Histone-lysine N-methyltransferase, H3 lysine-36 specific

Text-mined or predicted regulation:
EGF (Pro-epidermal growth factor) acts on NSD1 [BEL-Large-Corpus; PMID 17081983]
Transcription factors without a cited paper, each regulates transcription of NSD1: CTCF [ARACNe-GTEx, PAZAR, DoRothEA confidence D]; E2F1, E2F4, EGR1, ETS1, FOS, FOXA1, FOXP1, GATA3, PRDM14, SPI1, STAT1, TFAP2C, TP53, VDR [PAZAR, DoRothEA confidence D]; HES1, SNAPC4, ZFX, ZNF197 [ReMap, DoRothEA confidence D]
Phosphorylation at Ser2599 by EGF [BEL-Large-Corpus; PMID 17081983]